Thiamine diphosphate biosynthesis in Oscillibacter hominis

Class: Cofactor biosynthesis. Proteins placed by automatic annotation (unreviewed entries).

Member: tRNA uracil 4-sulfurtransferase (EC 2.8.1.4). Genes: thiI (H8790_12785, A0A7G9B415)
  [ThiI sulfur-carrier protein]-S-sulfanyl-L-cysteine + a uridine in tRNA + 2 reduced [2Fe-2S]-[ferredoxin] + ATP + H(+) = [ThiI sulfur-carrier protein]-L-cysteine + a 4-thiouridine in tRNA + 2 oxidized [2Fe-2S]-[ferredoxin] + AMP + diphosphate [RHEA:24176]
  [ThiS sulfur-carrier protein]-C-terminal Gly-Gly-AMP + S-sulfanyl-L-cysteinyl-[cysteine desulfurase] + AH2 = [ThiS sulfur-carrier protein]-C-terminal-Gly-aminoethanethioate + L-cysteinyl-[cysteine desulfurase] + A + AMP + 2 H(+) [RHEA:43340]
